Organism: Longilinea arvoryzae. Proteins placed by automatic annotation (unreviewed entries).

Sub-pathway: N(2)-acetyl-L-ornithine from L-glutamate
Step 4 of 4: acetylornithine transaminase (EC 2.6.1.11); [amino group carrier protein]-gamma-(L-lysyl)-L-glutamate aminotransferase (EC 2.6.1.118). Genes: argD (LARV_03548, A0A0S7BCZ5)
  N(2)-acetyl-L-ornithine + 2-oxoglutarate = N-acetyl-L-glutamate 5-semialdehyde + L-glutamate [RHEA:18049]
  [amino-group carrier protein]-C-terminal-gamma-(L-lysyl)-L-glutamate + 2-oxoglutarate = [amino-group carrier protein]-C-terminal-N-(1-carboxy-5-oxopentan-1-yl)-L-glutamine + L-glutamate [RHEA:41952]

Sub-pathway: carbamoyl phosphate from bicarbonate
Step 1 of 1: carbamoyl-phosphate synthase (glutamine-hydrolyzing) (EC 6.3.5.5). Genes: carA (LARV_03546, A0A0S7BPJ9)
  hydrogencarbonate + L-glutamine + 2 ATP + H2O = carbamoyl phosphate + L-glutamate + 2 ADP + phosphate + 2 H(+) [RHEA:18633]
  L-glutamine + H2O = L-glutamate + NH4(+) [RHEA:15889]
Step 1 of 1: carbamoyl-phosphate synthase (glutamine-hydrolyzing) (EC 6.3.5.5); carbamoyl-phosphate synthase (ammonia) (EC 6.3.4.16). Genes: carB (LARV_03547, A0A0S7BNU8)
  hydrogencarbonate + L-glutamine + 2 ATP + H2O = carbamoyl phosphate + L-glutamate + 2 ADP + phosphate + 2 H(+) [RHEA:18633]
  hydrogencarbonate + NH4(+) + 2 ATP = carbamoyl phosphate + 2 ADP + phosphate + 2 H(+) [RHEA:18029]

Sub-pathway: L-arginine from L-ornithine and carbamoyl phosphate
Step 2 of 3: argininosuccinate synthase (EC 6.3.4.5). Genes: argG (LARV_03540, A0A0S7BKZ3)
  L-citrulline + L-aspartate + ATP = 2-(N(omega)-L-arginino)succinate + AMP + diphosphate + H(+) [RHEA:10932]
Step 3 of 3: argininosuccinate lyase (EC 4.3.2.1). Genes: argH (LARV_03541, A0A0S7BPI9)
  2-(N(omega)-L-arginino)succinate = fumarate + L-arginine [RHEA:24020]

Pathway: L-arginine biosynthesis (amino-acid biosynthesis) in Longilinea arvoryzae.
